MapMan bin: Protein modification > lipidation > glycophosphatidylinositol (GPI) anchor addition
Species: Oryza alta
Database: MapMan bin assignment (PLAZA 5.0)
Identifier: 18.3.4
Parent bin: Protein modification > lipidation
Child terms with annotated genes: Protein modification > lipidation > glycophosphatidylinositol (GPI) anchor addition > GPI pre-assembly (26); Protein modification > lipidation > glycophosphatidylinositol (GPI) anchor addition > GPI transamidase complex (13)

Protein modification > lipidation > glycophosphatidylinositol (GPI) anchor addition > GPI pre-assembly (26):
GWHGAZTO075879 GWHGAZTO015728 GWHGAZTO021939 GWHGAZTO071236 GWHGAZTO032914 GWHGAZTO041078 GWHGAZTO046106 GWHGAZTO090610 GWHGAZTO067582 GWHGAZTO019219 GWHGAZTO082785 GWHGAZTO081965 GWHGAZTO007583 GWHGAZTO033810 GWHGAZTO075635 GWHGAZTO070831 GWHGAZTO016204 GWHGAZTO066997 GWHGAZTO025928 GWHGAZTO015158 GWHGAZTO060241 GWHGAZTO042941 GWHGAZTO000301 GWHGAZTO019561 GWHGAZTO032135
GWHGAZTO067984

Protein modification > lipidation > glycophosphatidylinositol (GPI) anchor addition > GPI transamidase complex (13):
- GWHGAZTO004419
- GWHGAZTO006181
- GWHGAZTO006518
- GWHGAZTO011961
- GWHGAZTO017209
- GWHGAZTO020174
- GWHGAZTO056757
- GWHGAZTO058495
- GWHGAZTO058496
- GWHGAZTO058840
- GWHGAZTO063998
- GWHGAZTO068924
- GWHGAZTO071818
